# Plant reproduction > flowering > flowering modulation > FRI-C transcription effector complex > component FES1

Organism: Solanum lycopersicum
Source: MapMan bin assignment (MapMan store resource 539)

Genes assigned to this bin (11):
Solyc12g040270, Solyc12g040280, Solyc12g040210, LOC101261830, Solyc12g040340, Solyc04g064770, Solyc12g040300, Solyc12g040240, Solyc04g064800, Solyc12g040250, Solyc03g006350

Identifier: 28.1.3.4.4
Parent bin: Plant reproduction > flowering > flowering modulation > FRI-C transcription effector complex
